# Cell cycle organisation > mitosis and meiosis > metaphase to anaphase transition > Anaphase-Promoting Complex/Cyclosome (APC/C)-dependent ubiquitination > APC/C E3 ubiquitin protein ligase complex > arc lamp subcomplex > component APC8

Organism: Brassica napus
Source: MapMan bin assignment (PLAZA 5.0)

Genes assigned to this bin (4):
A01p25460, A06p19550, C01p31930, C08p23030

Identifier: 13.3.3.1.1.2.4
Parent bin: Cell cycle organisation > mitosis and meiosis > metaphase to anaphase transition > Anaphase-Promoting Complex/Cyclosome (APC/C)-dependent ubiquitination > APC/C E3 ubiquitin protein ligase complex > arc lamp subcomplex
